Glutamate metabolism in Gaetbulibacter saemankumensis DSM 17032
Subsystem of EMBL GEMs Gaetbulibacter saemankumensis DSM 17032, a genome-scale metabolic model of Gaetbulibacter saemankumensis DSM 17032. It holds 5 reactions and 7 genes.
The model file names no subsystems; reactions are grouped by the subsystem or pathway that their identifiers have in BiGG, VMH, KEGG or MetaCyc, so a group may be only a fragment of its pathway.

reaction | equation | compartment | EC | gene rule | PMID
Glutaminase | L-Glutamine + H2O => L-Glutamate + Ammonium | periplasm | 6.3.5.5 | WP_027137821.1 | -
Glutamine synthetase | ATP + L-Glutamate + Ammonium => ADP + L-Glutamine + H+ + Phosphate | cytosol | 6.3.1.2 | WP_027138828.1 or WP_027138829.1 | -
Glutamate synthase (NADPH) | 2-Oxoglutarate + L-Glutamine + H+ + NADPH => 2 L-Glutamate + NADP+ | cytosol | 1.4.1.13 | WP_027137903.1 and WP_027137904.1 | -
Glutamate dehydrogenase  NAD | L-Glutamate + H2O + NAD+ => 2-Oxoglutarate + H+ + NADH + Ammonium | cytosol | 1.4.1.4 | WP_027138225.1 | -
Glutamate dehydrogenase (NADP) | L-Glutamate + H2O + NADP+ <=> 2-Oxoglutarate + H+ + NADPH + Ammonium | cytosol | 1.4.1.4 | WP_027138225.1 or WP_027138425.1 | -

Genes: WP_027138828.1, WP_027138829.1, WP_027138225.1, WP_027138425.1, WP_027137821.1, WP_027137903.1, WP_027137904.1